Carbohydrate-active enzymes of one genome, by CAZy family (locus or protein name [GenBank protein]).
Glycoside Hydrolases (GH) in 22 proteins; GlycosylTransferases (GT) in 31 proteins; Carbohydrate Esterases (CE) in 1 proteins; Carbohydrate-Binding Modules (CBM) in 5 proteins

GH1 (4): LDBND_0262 [ADQ60313.1]; LDBND_1131 [ADQ61168.1]; LDBND_1644 (LacG) [ADQ61669.1]; LDBND_0037 (short fragment) [ADQ60094.1]
GH2 (1): LDBND_1076 [ADQ61114.1]
GH3 (1): LDBND_1552 [ADQ61579.1]
GH4 (1): LDBND_1705 (MalH) [ADQ61728.1]
GH13 (4): LDBND_0166 [ADQ60220.1]; LDBND_0168 [ADQ60222.1]; LDBND_1673 [ADQ61697.1]; LDBND_1813 (TreC) [ADQ61832.1]
GH25 (2): LDBND_0482 [ADQ60532.1]; LDBND_0023 [ADQ60080.1]
GH25+CBM50 (1): LDBND_1182 [ADQ61218.1]
GH31+CBM32 (1): LDBND_0176 [ADQ60230.1]
GH32 (1): LDBND_1660 (ScrB) [ADQ61685.1]
GH36 (1): LDBND_1125 (MelA) [ADQ61162.1]
GH65 (1): LDBND_0170 [ADQ60224.1]
GH70 (1): LDBND_1481 [ADQ61508.1]
GH73 (2): LDBND_0215 [ADQ60268.1]; LDBND_0407 [ADQ60457.1]
GT2 (6): LDBND_0051 [ADQ60107.1]; LDBND_1563 [ADQ61589.1]; LDBND_1789 [ADQ61809.1]; LDBND_1841 [ADQ61858.1]; LDBND_1844 [ADQ61860.1]; LDBND_0150 [ADQ60204.1]
GT4 (9): LDBND_0398 [ADQ60448.1]; LDBND_1788 [ADQ61808.1]; LDBND_1712 [ADQ61735.1]; LDBND_1713 [ADQ61736.1]; LDBND_1203 [ADQ61238.1]; LDBND_1847 [ADQ61863.1]; LDBND_1848 (CpsF) [ADQ61864.1]; LDBND_1842 (fragment) [ADQ61859.1]; LDBND_1845 [ADQ61861.1]
GT8 (3): LDBND_1611 [ADQ61636.1]; LDBND_0108 (ArbX) [ADQ60162.1]; LDBND_1202 [ADQ61237.1]
GT14 (1): LDBND_1794 [ADQ61814.1]
GT26 (1): LDBND_0397 [ADQ60447.1]
GT28 (1): LDBND_0676 (MurG) [ADQ60723.1]
GT32 (1): LDBND_0399 [ADQ60449.1]
GT35 (1): LDBND_1665 (fragment) [ADQ61689.1]
GT51 (2): LDBND_1476 [ADQ61503.1]; LDBND_0906 (Pbp1A) [ADQ60949.1]
GT111 (2): LDBND_1792 [ADQ61812.1]; LDBND_1787 [ADQ61807.1]
GT119 (2): LDBND_0700 [ADQ60747.1]; LDBND_0648 (RodA) [ADQ60695.1]
GT122 (1): LDBND_1786 (fragment) [ADQ61806.1]
GT125 (1): LDBND_1838 [ADQ61856.1]
CE9 (1): LDBND_0177 (NagA) [ADQ60231.1]
CBM34+GH13 (1): LDBND_0169 [ADQ60223.1]
CBM50 (1): LDBND_0771 [ADQ60816.1]
CBM50+CBM50 (1): LDBND_0137 [ADQ60191.1]

The entry described above is Lactobacillus delbrueckii subsp. bulgaricus ND02.